A KEGG organism pathway
Organism: Nonomuraea gerenzanensis (Prokaryotes > Bacteria > Actinomycetota > Nonomuraea)
Derived from the reference map by orthology, which does not show that the pathway is active here.

Genes:
- LCN96_20225: 3-deoxy-7-phosphoheptulonate synthase class II [K01626; EC 2.5.1.54]
- LCN96_24510: isochorismatase family protein [K20261; EC 3.3.2.15]
- LCN96_49005: response regulator [K07667]
- LCN96_30465: response regulator [K07667]
- LCN96_13745: APC family permease [K20265]
- LCN96_17235: antibiotic biosynthesis monooxygenase [K11530; EC 5.3.1.32]
- LCN96_44190: extracellular solute-binding protein [K02055]
- LCN96_49510: ABC transporter substrate-binding protein [K02055]
- LCN96_10435: extracellular solute-binding protein [K02055]
- LCN96_13555: ABC transporter substrate-binding protein [K02055]
- LCN96_44200: ABC transporter permease subunit [K02053]
- LCN96_13565: ABC transporter permease [K02053]
- LCN96_44195: ABC transporter permease subunit [K02054]
- LCN96_13560: ABC transporter permease [K02054]
- LCN96_44205: ABC transporter ATP-binding protein [K02052]
- LCN96_13550: ABC transporter ATP-binding protein [K02052]
- LCN96_54090: ABC transporter substrate-binding protein [K01999]
- LCN96_54760: ABC transporter substrate-binding protein [K01999]
- LCN96_13135: ABC transporter substrate-binding protein [K01999]
- LCN96_18795: ABC transporter substrate-binding protein [K01999]
- LCN96_18800: ABC transporter substrate-binding protein [K01999]
- LCN96_18810: ABC transporter substrate-binding protein [K01999]
- LCN96_23770: ABC transporter substrate-binding protein [K01999]
- LCN96_34235: ABC transporter substrate-binding protein [K01999]
- LCN96_10665: ABC transporter substrate-binding protein [K01999]
- LCN96_40520: branched-chain amino acid ABC transporter permease [K01997]
- LCN96_54100: branched-chain amino acid ABC transporter permease [K01997]
- LCN96_13120: branched-chain amino acid ABC transporter permease [K01997]
- LCN96_18835: branched-chain amino acid ABC transporter permease [K01997]
- LCN96_23765: branched-chain amino acid ABC transporter permease [K01997]
- LCN96_34240: branched-chain amino acid ABC transporter permease [K01997]
- LCN96_40515: branched-chain amino acid ABC transporter permease [K01998]
- LCN96_54095: branched-chain amino acid ABC transporter permease [K01998]
- LCN96_13115: branched-chain amino acid ABC transporter permease [K01998]
- LCN96_18830: branched-chain amino acid ABC transporter permease [K01998]
- LCN96_23760: branched-chain amino acid ABC transporter permease [K01998]
- LCN96_34245: branched-chain amino acid ABC transporter ATP-binding protein/permease [K01995, K01998]
- LCN96_40530: ABC transporter ATP-binding protein [K01995]
- LCN96_54110: ABC transporter ATP-binding protein [K01995]
- LCN96_10675: ABC transporter ATP-binding protein [K01995]
- LCN96_18825: ABC transporter ATP-binding protein [K01995]
- LCN96_23755: ABC transporter ATP-binding protein [K01995]
- LCN96_13130: ABC transporter ATP-binding protein [K01995]
- LCN96_40535: ABC transporter ATP-binding protein [K01996]
- LCN96_54105: ABC transporter ATP-binding protein [K01996]
- LCN96_13125: ABC transporter ATP-binding protein [K01996]
- LCN96_18820: ABC transporter ATP-binding protein [K01996]
- LCN96_23750: ATP-binding cassette domain-containing protein [K01996]
- LCN96_34250: ABC transporter ATP-binding protein [K01996]
- LCN96_12965: hypothetical protein [K01728; EC 4.2.2.2]
- LCN96_14720: right-handed parallel beta-helix repeat-containing protein [K01728; EC 4.2.2.2]
- LCN96_31055: pectate lyase [K01728; EC 4.2.2.2]
- LCN96_51995: hypothetical protein [K01728; EC 4.2.2.2]
- LCN96_40495: long-chain fatty acid--CoA ligase [K01897; EC 6.2.1.3]
- LCN96_40525: AMP-binding protein [K01897; EC 6.2.1.3]
- LCN96_41830: AMP-binding protein [K01897; EC 6.2.1.3]
- LCN96_42940: long-chain fatty acid--CoA ligase [K01897; EC 6.2.1.3]
- LCN96_52520: AMP-binding protein [K01897; EC 6.2.1.3]
- LCN96_54120: long-chain fatty acid--CoA ligase [K01897; EC 6.2.1.3]
- LCN96_07125: AMP-binding protein [K01897; EC 6.2.1.3]
- LCN96_07185: acyl-CoA synthetase [K01897; EC 6.2.1.3]
- LCN96_17715: AMP-dependent synthetase/ligase [K01897; EC 6.2.1.3]
- LCN96_19785: long-chain fatty acid--CoA ligase [K01897; EC 6.2.1.3]
- LCN96_29515: long-chain fatty acid--CoA ligase [K01897; EC 6.2.1.3]
- LCN96_28100: acyl--CoA ligase [K01897; EC 6.2.1.3]
- LCN96_37155: Crp/Fnr family transcriptional regulator [K10914]
- LCN96_01785: Crp/Fnr family transcriptional regulator [K10914]
- LCN96_52040: cellulase family glycosylhydrolase [K01218; EC 3.2.1.78]
- LCN96_25975: ricin-type beta-trefoil lectin domain protein [K01218; EC 3.2.1.78]
- ribD (LCN96_17275): bifunctional diaminohydroxyphosphoribosylaminopyrimidine deaminase/5-amino-6-(5-phosphoribosylamino)uracil reductase RibD [K11752; EC 3.5.4.26, 1.1.1.193]
- ribD (LCN96_18210): bifunctional diaminohydroxyphosphoribosylaminopyrimidine deaminase/5-amino-6-(5-phosphoribosylamino)uracil reductase RibD [K11752; EC 3.5.4.26, 1.1.1.193]
- LCN96_21035: DMT family transporter [K09936]
- LCN96_21040: DMT family transporter [K09936]
- LCN96_52650: ABC transporter substrate-binding protein [K15580]
- LCN96_52645: ABC transporter permease [K15581]
- LCN96_52640: ABC transporter permease [K15582]
- LCN96_52635: ABC transporter ATP-binding protein [K15583]
- LCN96_13820: ABC transporter ATP-binding protein [K15583]
- LCN96_52630: dipeptide ABC transporter ATP-binding protein [K10823]
- LCN96_36575: ABC transporter substrate-binding protein [K02035]
- LCN96_41410: ABC transporter substrate-binding protein [K02035]
- LCN96_44790: peptide ABC transporter substrate-binding protein [K02035]
- LCN96_46240: ABC transporter substrate-binding protein [K02035]
- LCN96_46285: ABC transporter substrate-binding protein [K02035]
- LCN96_51670: ABC transporter substrate-binding protein [K02035]
- LCN96_53555: ABC transporter substrate-binding protein [K02035]
- LCN96_03255: ABC transporter substrate-binding protein [K02035]
- LCN96_08145: ABC transporter substrate-binding protein [K02035]
- LCN96_11310: ABC transporter substrate-binding protein [K02035]
- LCN96_11670: ABC transporter substrate-binding protein [K02035]
- LCN96_13805: ABC transporter substrate-binding protein [K02035]
- LCN96_19915: ABC transporter substrate-binding protein [K02035]
- LCN96_21115: ABC transporter substrate-binding protein [K02035]
- LCN96_21640: ABC transporter substrate-binding protein [K02035]
- LCN96_25795: ABC transporter substrate-binding protein [K02035]
- LCN96_27300: ABC transporter substrate-binding protein [K02035]
- LCN96_28490: TIGR04028 family ABC transporter substrate-binding protein [K02035]
- LCN96_28885: ABC transporter substrate-binding protein [K02035]
- LCN96_33255: ABC transporter substrate-binding protein [K02035]
- LCN96_33525: ABC transporter family substrate-binding protein [K02035]
- LCN96_34945: ABC transporter substrate-binding protein [K02035]
- LCN96_35275: ABC transporter substrate-binding protein [K02035]
- LCN96_47210: ABC transporter substrate-binding protein [K02035]
- LCN96_36580: ABC transporter permease [K02033]
- LCN96_41405: ABC transporter permease [K02033]
- LCN96_44785: ABC transporter permease [K02033]
- LCN96_47205: ABC transporter permease [K02033]
- LCN96_51665: ABC transporter permease [K02033]
- LCN96_53550: ABC transporter permease [K02033]
- LCN96_03260: ABC transporter permease [K02033]
- LCN96_08140: ABC transporter permease [K02033]
- LCN96_11320: ABC transporter permease [K02033]
- LCN96_11665: ABC transporter permease [K02033]
- LCN96_13810: ABC transporter permease [K02033]
- LCN96_19910: ABC transporter permease [K02033]
- LCN96_21120: ABC transporter permease [K02033]
- LCN96_21645: ABC transporter permease [K02033]
- LCN96_25800: ABC transporter permease [K02033]
- LCN96_27305: ABC transporter permease [K02033]
- LCN96_28485: ABC transporter permease [K02033]
- LCN96_28890: ABC transporter permease [K02033]
- LCN96_33260: ABC transporter permease [K02033]
- LCN96_34955: ABC transporter permease [K02033]
- LCN96_35270: ABC transporter permease [K02033]
- LCN96_46280: ABC transporter permease [K02033]
- LCN96_36585: ABC transporter permease [K02034]
- LCN96_41400: ABC transporter permease [K02034]
- LCN96_44780: ABC transporter permease [K02034]
- LCN96_46275: ABC transporter permease [K02034]
- LCN96_47200: dipeptide/oligopeptide/nickel ABC transporter permease/ATP-binding protein [K02031, K02034]
- LCN96_51660: dipeptide/oligopeptide/nickel ABC transporter permease/ATP-binding protein [K02031, K02034]
- LCN96_53545: dipeptide/oligopeptide/nickel ABC transporter permease/ATP-binding protein [K02031, K02034]
- LCN96_03265: ABC transporter permease [K02034]
- LCN96_08135: dipeptide/oligopeptide/nickel ABC transporter permease/ATP-binding protein [K02031, K02034]
- LCN96_11325: ABC transporter permease [K02034]
- LCN96_11660: ABC transporter permease [K02034]
- LCN96_13815: ABC transporter permease [K02034]
- LCN96_19905: ABC transporter permease [K02034]
- LCN96_21125: ABC transporter permease [K02034]
- LCN96_21650: ABC transporter permease [K02034]
- LCN96_25805: ABC transporter permease [K02034]
- LCN96_27310: ABC transporter permease [K02034]
- LCN96_28480: ABC transporter permease [K02034]
- LCN96_28895: dipeptide/oligopeptide/nickel ABC transporter permease/ATP-binding protein [K02031, K02034]
- LCN96_33265: ABC transporter permease [K02034]
- LCN96_34950: ABC transporter permease [K02034]
- LCN96_35280: ABC transporter permease [K02034]
- LCN96_41395: ABC transporter ATP-binding protein [K02031]
- LCN96_44775: ABC transporter ATP-binding protein [K02031, K02032]
- LCN96_46270: ABC transporter ATP-binding protein [K02031]
- LCN96_03270: ABC transporter ATP-binding protein [K02031]
- LCN96_11330: ABC transporter ATP-binding protein [K02031, K02032]
- LCN96_11655: ABC transporter ATP-binding protein [K02031]
- LCN96_19900: ABC transporter ATP-binding protein [K02031]
- LCN96_21130: ABC transporter ATP-binding protein [K02031]
- LCN96_25810: ABC transporter ATP-binding protein [K02031]
- LCN96_27315: ABC transporter ATP-binding protein [K02031, K02032]
- LCN96_28475: ABC transporter ATP-binding protein [K02031, K02032]
- LCN96_34960: ABC transporter ATP-binding protein [K02031]
- LCN96_35265: ABC transporter ATP-binding protein [K02031]
- LCN96_21655: ABC transporter ATP-binding protein [K02031]
- LCN96_36605: ABC transporter ATP-binding protein [K02031, K02032]
- LCN96_46265: ABC transporter ATP-binding protein [K02032]
- LCN96_47195: ABC transporter ATP-binding protein [K02032]
- LCN96_08130: ATP-binding cassette domain-containing protein [K02032]
- LCN96_11650: ATP-binding cassette domain-containing protein [K02032]
- LCN96_19895: ABC transporter ATP-binding protein [K02032]
- LCN96_21135: ATP-binding cassette domain-containing protein [K02032]
- LCN96_25815: ABC transporter ATP-binding protein [K02032]
- LCN96_28900: ABC transporter ATP-binding protein [K02032]
- LCN96_35260: dipeptide ABC transporter ATP-binding protein [K02032]
- yidC (LCN96_00755): membrane protein insertase YidC [K03217]
- yidC (LCN96_56085): membrane protein insertase YidC [K03217]
- secD (LCN96_38465): protein translocase subunit SecD [K12257]
- secE (LCN96_04575): preprotein translocase subunit SecE [K03073]
- secG (LCN96_36200): preprotein translocase subunit SecG [K03075]
- secY (LCN96_04795): preprotein translocase subunit SecY [K03076]
- secY (LCN96_16050): preprotein translocase subunit SecY [K03076]
- yajC (LCN96_36880): preprotein translocase subunit YajC [K03210]
- secA2 (LCN96_47005): accessory Sec system translocase SecA2 [K03070; EC 7.4.2.8]
- secA (LCN96_06845): preprotein translocase subunit SecA [K03070; EC 7.4.2.8]
- ftsY (LCN96_47525): signal recognition particle-docking protein FtsY [K03110]
- ffh (LCN96_09875): signal recognition particle protein [K03106; EC 3.6.5.4]
- LCN96_15940: lantibiotic dehydratase [K20483; EC 3.13.2.4]
- LCN96_25340: lantibiotic dehydratase [K20483; EC 3.13.2.4]
- LCN96_15935: lanthionine synthetase C family protein [K20484; EC 3.13.2.4]
- LCN96_25335: lanthionine synthetase C family protein [K20484; EC 3.13.2.4]
- LCN96_32105: lanthionine synthetase C family protein [K20484; EC 3.13.2.4]

Compounds on the reference map, across all species:
Oxygen; Orthophosphate; Sulfate; Succinate semialdehyde; 4-Aminobutanoate; L-Noradrenaline; L-Adrenaline; L-Fucose; N-Butyryl-L-homoserine lactone; N-(3-Oxooctanoyl)homoserine lactone; N-Heptanoylhomoserine lactone; N-(3-Hydroxy-7-cis-tetradecenoyl)homoserine lactone; 2-Heptyl-3-hydroxy-quinolone; AI-2; 3',5'-Cyclic diGMP; CAI-1; N-Acyl-L-homoserine lactone; cis-11-Methyl-2-dodecenoic acid; 2-Heptyl-4(1H)-quinolone; N-(4-Coumaroyl)-L-homoserine lactone; (4S)-4-Hydroxy-5-phosphooxypentane-2,3-dione; N-(3-Hydroxybutanoyl)-L-homoserine lactone; N-Hexanoyl-L-homoserine lactone; N-(3-Oxohexanoyl)-L-homoserine lactone; N-Octanoyl-L-homoserine lactone; N-3-Hydroxyoctanoyl-L-homoserine lactone; N-3-Oxo-dodecanoyl-L-homoserine lactone; cis-2-Dodecenoic acid; AIP-1; CSP; CSP; Blp; SHP2; SHP3; cCF10; iCF10; cAD1; iAD1; ComX pheromone; PhrA pentapeptide; PhrC pentapeptide; PhrE pentapeptide; PhrF pentapeptide; PhrG pentapeptide; PhrH pentapeptide; PhrK pentapeptide; NprX peptide; PapR peptide; AIP-2; AIP-3; AIP-4; AgrD peptide; AgrD1 peptide; GBAP; R-THMF

The pathway described above: Quorum sensing - Nonomuraea gerenzanensis
KEGG pathway ngn02024
Class: Cellular Processes > Cellular community - prokaryotes

Quorum sensing (QS) is a regulatory system that allows bacteria to share information about cell density and adjust gene expression accordingly. All QS bacteria produce and release chemical signal molecules called autoinducers (AIs) that increase in concentration as a function of cell density. The most commonly studied AIs belong to one of the following three categories: acylated homoserine lactones, also referred to as AI-1, used by Gram-negative bacteria; peptide signals, used by Gram-positive bacteria; and AI-2, used by both Gram-negative and Gram-positive bacteria. QS can be divided into at least 4 steps: production of AIs by the bacterial cell; release of AIs, either actively or passively, into the surrounding environment; recognition of AIs by specific receptors; and leading to changes in gene regulation once they exceed a threshold concentration. The processes controlled by QS include virulence, competence, conjugation, antibiotic production, motility, sporulation, and biofilm formation.

Related pathways:
- Phenazine biosynthesis
